# RNA processing > organelle machinery > pre-mRNA splicing > mitochondrial RNA splicing

Organism: Solanum lycopersicum
Source: MapMan bin assignment (PLAZA 5.0)

RNA processing > organelle machinery > pre-mRNA splicing > mitochondrial RNA splicing > group-II intron splicing (15):
LOC101244110, LOC101246392, LOC101249660, LOC101252542, LOC101258685, LOC101259825, LOC101267448, Solyc01g112025.1, Solyc03g033520.2, Solyc05g051340.3, Solyc07g064490.4, Solyc11g017050.1, Solyc11g068470.3, Solyc12g006320.3, Solyc12g043100.2

RNA processing > organelle machinery > pre-mRNA splicing > mitochondrial RNA splicing > splicing factor (RUG3) (1):
- Solyc07g042970.4

RNA processing > organelle machinery > pre-mRNA splicing > mitochondrial RNA splicing > splicing factor (ABO5) (1):
- LOC101258245 (pentatricopeptide repeat-containing protein At1g51965, mitochondrial)

RNA processing > organelle machinery > pre-mRNA splicing > mitochondrial RNA splicing > splicing factor (MID1) (1):
LOC101244229

RNA processing > organelle machinery > pre-mRNA splicing > mitochondrial RNA splicing > splicing factor (MTL1) (1):
- LOC101248321 (MITOCHONDRIAL TRANSLATION FACTOR1-like)

RNA processing > organelle machinery > pre-mRNA splicing > mitochondrial RNA splicing > splicing factor (SLO3) (1):
- LOC101264923 (pentatricopeptide repeat-containing protein At3g61360)

RNA processing > organelle machinery > pre-mRNA splicing > mitochondrial RNA splicing > splicing factor (CFM9) (1):
- LOC101262328 (CRM-domain containing factor CFM9, mitochondrial)

Identifier: 16.11.4.2
Parent bin: RNA processing > organelle machinery > pre-mRNA splicing
Child terms with annotated genes: RNA processing > organelle machinery > pre-mRNA splicing > mitochondrial RNA splicing > group-II intron splicing (15); RNA processing > organelle machinery > pre-mRNA splicing > mitochondrial RNA splicing > splicing factor (RUG3) (1); RNA processing > organelle machinery > pre-mRNA splicing > mitochondrial RNA splicing > splicing factor (ABO5) (1); RNA processing > organelle machinery > pre-mRNA splicing > mitochondrial RNA splicing > splicing factor (MID1) (1); RNA processing > organelle machinery > pre-mRNA splicing > mitochondrial RNA splicing > splicing factor (MTL1) (1); RNA processing > organelle machinery > pre-mRNA splicing > mitochondrial RNA splicing > splicing factor (SLO3) (1); RNA processing > organelle machinery > pre-mRNA splicing > mitochondrial RNA splicing > splicing factor (CFM9) (1)
